Acetoin degradation in Thermogemmatispora tikiterensis

Class: Ketone degradation. Proteins placed by automatic annotation (unreviewed entries).

Other members. Genes: A4R35_03910 (A0A328VAM4)
